Organism: Cucumis sativus
Source: MapMan bin assignment (MapMan store resource 536)

Genes assigned to this bin (2):
- csav3_3g048280
- csav3_6g044640

MapMan bin: Carbohydrate metabolism > gluconeogenesis > phosphoenolpyruvate carboxykinase
Identifier: 3.10.1
Parent bin: Carbohydrate metabolism > gluconeogenesis
